Peptidyl-diphthamide biosynthesis in Aleadryas rufinucha

Class: Protein modification. Proteins placed by automatic annotation (unreviewed entries).

Member: diphthine--ammonia ligase (EC 6.3.1.14). Genes: Dph6 (ALERUF_R14506, A0A7K8H7Y0)
  diphthine-[translation elongation factor 2] + NH4(+) + ATP = diphthamide-[translation elongation factor 2] + AMP + diphosphate + H(+) [RHEA:19753]
Member: 2-(3-amino-3-carboxypropyl)histidine synthase (EC 2.5.1.108). Genes: Dph1 (ALERUF_R07120, A0A7K8HCF3)
  L-histidyl-[translation elongation factor 2] + S-adenosyl-L-methionine = 2-[(3S)-amino-3-carboxypropyl]-L-histidyl-[translation elongation factor 2] + S-methyl-5'-thioadenosine + H(+) [RHEA:36783]
Member: diphthine methyl ester synthase (EC 2.1.1.314). Genes: Dph5 (ALERUF_R08866, A0A7K8HXB1)
  2-[(3S)-amino-3-carboxypropyl]-L-histidyl-[translation elongation factor 2] + 4 S-adenosyl-L-methionine = diphthine methyl ester-[translation elongation factor 2] + 4 S-adenosyl-L-homocysteine + 3 H(+) [RHEA:42652]
Other members. Genes: Dph2 (ALERUF_R10568, A0A7K8I5D0)
